MapMan bin: Nucleotide metabolism > deoxynucleotides > salvage pathway > multisubstrate deoxyribonucleoside kinase (TK2)
Species: Aegilops tauschii
Database: MapMan bin assignment (PLAZA 5.0)
Identifier: 6.3.2.2
Parent bin: Nucleotide metabolism > deoxynucleotides > salvage pathway

Genes assigned to this bin (2):
- AET1Gv20649900
- AET3Gv20856100
